A KEGG organism pathway
Organism: Rickettsia endosymbiont of Cimex lectularius (Prokaryotes > Bacteria > Alphaproteobacteria > Rickettsia)
Genes are placed on KEGG's reference pathway by orthology. The organism may not use every step.

## Reaction sequence 1 (genes listed for only part of it)
1. Chorismate <=> 4-Hydroxybenzoate. Reaction R01302. No gene is listed for this step.
2. 4-Hydroxybenzoate + all-trans-Polyprenyl diphosphate => 4-Hydroxy-3-polyprenylbenzoate. all-trans-Polyprenyl diphosphate + 4-Hydroxybenzoate <=> 4-Hydroxy-3-polyprenylbenzoate + Diphosphate (R05000, EC 2.5.1.39). Catalysed by 4-hydroxybenzoate polyprenyltransferase: ubiA (LF884_06630).
3. 4-Hydroxy-3-polyprenylbenzoate => 2-Polyprenylphenol. 2-Polyprenylphenol + CO2 <=> 4-Hydroxy-3-polyprenylbenzoate (R04985, EC 4.1.1.98). Catalysed by 4-hydroxy-3-polyprenylbenzoate decarboxylase: LF884_01560; flavin prenyltransferase: LF884_06010.
4. 2-Polyprenylphenol => 2-Polyprenyl-6-hydroxyphenol. Reaction R08768. No gene is listed for this step.
5. 2-Polyprenyl-6-hydroxyphenol => 2-Polyprenyl-6-methoxyphenol. 2-Polyprenyl-6-hydroxyphenol + S-Adenosyl-L-methionine <=> 2-Polyprenyl-6-methoxyphenol + S-Adenosyl-L-homocysteine (R08769, EC 2.1.1.222). Catalysed by 2-polyprenyl-6-hydroxyphenyl methylase / 3-demethylubiquinone-9 3-methyltransferase: ubiG (LF884_03135).
6. 2-Polyprenyl-6-methoxyphenol => 2-Methoxy-6-all-trans-polyprenyl-1,4-benzoquinol. 2-Polyprenyl-6-methoxyphenol + Oxygen <=> 2-Methoxy-6-all-trans-polyprenyl-1,4-benzoquinol + H2O (R12658, EC 1.14.13.-). Catalysed by 2-octaprenyl-6-methoxyphenol hydroxylase: LF884_05850.
7. 2-Methoxy-6-all-trans-polyprenyl-1,4-benzoquinol => 5-Methoxy-2-methyl-3-(all-trans-polyprenyl)benzene-1,4-diol. S-Adenosyl-L-methionine + 2-Methoxy-6-all-trans-polyprenyl-1,4-benzoquinol <=> S-Adenosyl-L-homocysteine + 5-Methoxy-2-methyl-3-(all-trans-polyprenyl)benzene-1,4-diol (R09737, EC 2.1.1.201). Catalysed by demethylmenaquinone methyltransferase / 2-methoxy-6-polyprenyl-1,4-benzoquinol methylase: ubiE (LF884_03160).
8. 5-Methoxy-2-methyl-3-(all-trans-polyprenyl)benzene-1,4-diol => 3-Demethylubiquinol. 5-Methoxy-2-methyl-3-(all-trans-polyprenyl)benzene-1,4-diol + Reduced acceptor + Oxygen <=> 3-Demethylubiquinol + Acceptor + H2O (R12067, EC 1.14.99.60). Catalysed by 3-demethoxyubiquinol 3-hydroxylase: LF884_07010.
9. 3-Demethylubiquinol => Ubiquinol. S-Adenosyl-L-methionine + 3-Demethylubiquinol <=> S-Adenosyl-L-homocysteine + Ubiquinol (R12657, EC 2.1.1.64). Catalysed by 2-polyprenyl-6-hydroxyphenyl methylase / 3-demethylubiquinone-9 3-methyltransferase: ubiG.

## Further reactions
  Demethylmenaquinol => Menaquinol. Demethylmenaquinol + S-Adenosyl-L-methionine <=> Menaquinol + S-Adenosyl-L-homocysteine (R09736, EC 2.1.1.163). Catalysed by demethylmenaquinone methyltransferase / 2-methoxy-6-polyprenyl-1,4-benzoquinol methylase: ubiE.
  Links 2-Polyprenyl-3-methyl-6-methoxy-1,4-benzoquinone and 2-Polyprenyl-3-methyl-5-hydroxy-6-methoxy-1,4-benzoquinone. 2-Polyprenyl-3-methyl-6-methoxy-1,4-benzoquinone + Reduced acceptor + Oxygen <=> 2-Polyprenyl-3-methyl-5-hydroxy-6-methoxy-1,4-benzoquinone + Acceptor + H2O (R08775, EC 1.14.13.-). Catalysed by 3-demethoxyubiquinol 3-hydroxylase: LF884_07010.
  2-Polyprenyl-6-methoxyphenol + Oxygen <=> 2-Polyprenyl-6-methoxy-1,4-benzoquinone + H2O (R08773, EC 1.14.13.-). Catalysed by 2-octaprenyl-6-methoxyphenol hydroxylase: LF884_05850.
  2-Polyprenyl-6-methoxy-1,4-benzoquinone + S-Adenosyl-L-methionine <=> 2-Polyprenyl-3-methyl-6-methoxy-1,4-benzoquinone + S-Adenosyl-L-homocysteine (R08774). Catalysed by demethylmenaquinone methyltransferase / 2-methoxy-6-polyprenyl-1,4-benzoquinol methylase: ubiE.

This pathway is Ubiquinone and other terpenoid-quinone biosynthesis - Rickettsia endosymbiont of Cimex lectularius.
KEGG pathway rex00130
Class: Metabolism > Metabolism of cofactors and vitamins

Ubiquinone (UQ), also called coenzyme Q, and plastoquinone (PQ) are electron carriers in oxidative phosphorylation and photosynthesis, respectively. The quinoid nucleus of ubiquinone is derived from the shikimate pathway; 4-hydroxybenzoate is directly formed from chorismate in bacteria, while it can be formed from either chorismate or tyrosine in yeast. The following biosynthesis of terpenoid moiety involves reactions of prenylation, decarboxylation, and three hydroxylations alternating with three methylations. The order of these reactions are somewhat different between bacteria and yeast. Phylloquinone (vitamin K1), menaquinone (vitamin K2), and tocopherol (vitamin E) are fat-soluble vitamins. Phylloquinone is a compound present in all photosynthetic plants serving as a cofactor for photosystem I-mediated electron transport. Menaquinone is an obligatory component of the electron-transfer pathway in bacteria.
